# Pik3r4
Organism: Mus musculus (translated from human by orthology)
Modification: phosphorylation
Evidence: text mining, prediction, high-throughput screens or automatic expansion of pathway diagrams; not curated as such by hand; the effect may be indirect
Protein name: Phosphoinositide 3-kinase regulatory subunit 4

Proteins and sites reported downstream:
Pik3c3: Ser249 [REACH; PMID 34121209]
Prkcd: Thr218 [PhosphoNetworks]; Thr509 [PhosphoNetworks]